# Protein biosynthesis > ribosome biogenesis > small ribosomal subunit (SSU) > SSU processome > pre-40S ribosomal subunit nuclear assembly > MPP10 module > assembly factor *(Imp3)

Organism: Solanum tuberosum
Source: MapMan bin assignment (Mercator4 v7, UniTato)

Genes assigned to this bin (1):
- Soltu.DM.02G030510

Identifier: 17.1.3.2.2.1.1
Parent bin: Protein biosynthesis > ribosome biogenesis > small ribosomal subunit (SSU) > SSU processome > pre-40S ribosomal subunit nuclear assembly > MPP10 module
